# Ribosome biogenesis in eukaryotes - Spinacia oleracea (spinach)
KEGG pathway soe03008
Organism: Spinacia oleracea (spinach) (Eukaryotes > Plants > Eudicots > Goosefoot family)
Projected from a reference pathway through KEGG orthologs, so not all of it need apply to this organism.
Only part of this genome's gene assignments is listed here.
Class: Genetic Information Processing > Translation

[Genes]
* 110776805: ribonucleases P\/MRP protein subunit POP1 isoform X1 [K01164; EC 3.1.26.5]
* 130460548: 18S ribosomal RNA [K01979]
* 130460549: small subunit 18S ribosomal RNA [K01979]
* 130460550: small subunit 18S ribosomal RNA [K01979]
* 130460551: small subunit 18S ribosomal RNA [K01979]
* 130462328: small subunit 18S ribosomal RNA [K01979]
* 130462329: small subunit 18S ribosomal RNA [K01979]
* 130462331: small subunit 18S ribosomal RNA [K01979]
* 130462332: small subunit 18S ribosomal RNA [K01979]
* 130464759: small subunit 18S ribosomal RNA [K01979]
* 130464760: small subunit 18S ribosomal RNA [K01979]
* 130464826: small subunit 18S ribosomal RNA [K01979]
* 130464827: small subunit 18S ribosomal RNA [K01979]
* 130464857: small subunit 18S ribosomal RNA [K01979]
* 130464858: small subunit 18S ribosomal RNA [K01979]
* 130464859: small subunit 18S ribosomal RNA [K01979]
* 130464860: small subunit 18S ribosomal RNA [K01979]
* 130464861: small subunit 18S ribosomal RNA [K01979]
* 130464862: small subunit 18S ribosomal RNA [K01979]
* 130464863: small subunit 18S ribosomal RNA [K01979]
* 130464864: small subunit 18S ribosomal RNA [K01979]
* 130464865: small subunit 18S ribosomal RNA [K01979]
* 130464866: small subunit 18S ribosomal RNA [K01979]
* 130464868: small subunit 18S ribosomal RNA [K01979]
* 130464869: small subunit 18S ribosomal RNA [K01979]
* 130464870: small subunit 18S ribosomal RNA [K01979]
* 130464871: small subunit 18S ribosomal RNA [K01979]
* 130464872: small subunit 18S ribosomal RNA [K01979]
* 130464901: small subunit 18S ribosomal RNA [K01979]
* 130464902: small subunit 18S ribosomal RNA [K01979]
* 130464903: small subunit 18S ribosomal RNA [K01979]
* 130464905: small subunit 18S ribosomal RNA [K01979]
* 130464906: small subunit 18S ribosomal RNA [K01979]
* 130464907: small subunit 18S ribosomal RNA [K01979]
* 130464908: small subunit 18S ribosomal RNA [K01979]
* 130464909: small subunit 18S ribosomal RNA [K01979]
* 130464910: 18S ribosomal RNA [K01979]
* 130464912: small subunit 18S ribosomal RNA [K01979]
* 130464913: small subunit 18S ribosomal RNA [K01979]
* 130464947: small subunit 18S ribosomal RNA [K01979]
* 130464948: small subunit 18S ribosomal RNA [K01979]
* 130464950: small subunit 18S ribosomal RNA [K01979]
* 130464951: small subunit 18S ribosomal RNA [K01979]
* 130464952: small subunit 18S ribosomal RNA [K01979]
* 130464953: small subunit 18S ribosomal RNA [K01979]
* 130464954: small subunit 18S ribosomal RNA [K01979]
* 130464955: small subunit 18S ribosomal RNA [K01979]
* 130464956: small subunit 18S ribosomal RNA [K01979]
* 130464957: small subunit 18S ribosomal RNA [K01979]
* 130464958: small subunit 18S ribosomal RNA [K01979]
* 130464985: 18S ribosomal RNA [K01979]
* 130464986: small subunit 18S ribosomal RNA [K01979]
* 130464987: small subunit 18S ribosomal RNA [K01979]
* 130464988: small subunit 18S ribosomal RNA [K01979]
* 130464989: small subunit 18S ribosomal RNA [K01979]
* 130465014: small subunit 18S ribosomal RNA [K01979]
* 130465016: small subunit 18S ribosomal RNA [K01979]
* 130465017: small subunit 18S ribosomal RNA [K01979]
* 130465018: small subunit 18S ribosomal RNA [K01979]
* 130465019: small subunit 18S ribosomal RNA [K01979]
* 130465020: small subunit 18S ribosomal RNA [K01979]
* 130465022: small subunit 18S ribosomal RNA [K01979]
* 130465023: small subunit 18S ribosomal RNA [K01979]
* 130465024: small subunit 18S ribosomal RNA [K01979]
* 130465042: small subunit 18S ribosomal RNA [K01979]
* 130465043: small subunit 18S ribosomal RNA [K01979]
* 130465044: small subunit 18S ribosomal RNA [K01979]
* 130465045: small subunit 18S ribosomal RNA [K01979]
* 130465046: small subunit 18S ribosomal RNA [K01979]
* 130465047: small subunit 18S ribosomal RNA [K01979]
* 130465048: small subunit 18S ribosomal RNA [K01979]
* 130465061: small subunit 18S ribosomal RNA [K01979]
* 130465062: small subunit 18S ribosomal RNA [K01979]
* 130465063: small subunit 18S ribosomal RNA [K01979]
* 130465064: small subunit 18S ribosomal RNA [K01979]
* 130465065: small subunit 18S ribosomal RNA [K01979]
* 130465066: small subunit 18S ribosomal RNA [K01979]
* 130465083: small subunit 18S ribosomal RNA [K01979]
* 130465084: small subunit 18S ribosomal RNA [K01979]
* 130465085: small subunit 18S ribosomal RNA [K01979]
* 130465086: small subunit 18S ribosomal RNA [K01979]
* 130465087: small subunit 18S ribosomal RNA [K01979]
* 130465088: small subunit 18S ribosomal RNA [K01979]
* 130465089: small subunit 18S ribosomal RNA [K01979]
* 130465101: small subunit 18S ribosomal RNA [K01979]
* 130465102: small subunit 18S ribosomal RNA [K01979]
* 130465111: small subunit 18S ribosomal RNA [K01979]
* 130465122: small subunit 18S ribosomal RNA [K01979]
* 130465123: small subunit 18S ribosomal RNA [K01979]
* 130465124: small subunit 18S ribosomal RNA [K01979]
* 130465125: small subunit 18S ribosomal RNA [K01979]
* 130465126: small subunit 18S ribosomal RNA [K01979]
* 130465127: small subunit 18S ribosomal RNA [K01979]
* 130465152: small subunit 18S ribosomal RNA [K01979]
* 130465153: small subunit 18S ribosomal RNA [K01979]
* 130465161: small subunit 18S ribosomal RNA [K01979]
* 130465165: small subunit 18S ribosomal RNA [K01979]
* 130465166: small subunit 18S ribosomal RNA [K01979]
* 130465167: small subunit 18S ribosomal RNA [K01979]
* 130465175: small subunit 18S ribosomal RNA [K01979]
* 130465180: small subunit 18S ribosomal RNA [K01979]
* 130465181: small subunit 18S ribosomal RNA [K01979]
* 130465182: small subunit 18S ribosomal RNA [K01979]
* 130465183: small subunit 18S ribosomal RNA [K01979]
* 130465203: small subunit 18S ribosomal RNA [K01979]
* 130465211: small subunit 18S ribosomal RNA [K01979]
* 130465213: small subunit 18S ribosomal RNA [K01979]
* 130465214: small subunit 18S ribosomal RNA [K01979]
* 130465222: small subunit 18S ribosomal RNA [K01979]
* 130465224: small subunit 18S ribosomal RNA [K01979]
* 130465225: small subunit 18S ribosomal RNA [K01979]
* 130465226: small subunit 18S ribosomal RNA [K01979]
* 130465233: small subunit 18S ribosomal RNA [K01979]
* 130465243: small subunit 18S ribosomal RNA [K01979]
* 130465252: small subunit 18S ribosomal RNA [K01979]
* 130465253: small subunit 18S ribosomal RNA [K01979]
* 130465254: small subunit 18S ribosomal RNA [K01979]
* 130465262: small subunit 18S ribosomal RNA [K01979]
* 130465268: small subunit 18S ribosomal RNA [K01979]
* 130465269: small subunit 18S ribosomal RNA [K01979]
* 130465276: small subunit 18S ribosomal RNA [K01979]
* 130465277: small subunit 18S ribosomal RNA [K01979]
* 130465279: 18S ribosomal RNA [K01979]
* 130465285: small subunit 18S ribosomal RNA [K01979]
* 130465287: small subunit 18S ribosomal RNA [K01979]
* 130465288: small subunit 18S ribosomal RNA [K01979]
* 130465289: small subunit 18S ribosomal RNA [K01979]
* 130465308: small subunit 18S ribosomal RNA [K01979]
* 130465309: small subunit 18S ribosomal RNA [K01979]
* 130465311: small subunit 18S ribosomal RNA [K01979]
* 130465312: small subunit 18S ribosomal RNA [K01979]
* 130465320: small subunit 18S ribosomal RNA [K01979]
* 130465327: small subunit 18S ribosomal RNA [K01979]
* 130465333: small subunit 18S ribosomal RNA [K01979]
* 130465334: small subunit 18S ribosomal RNA [K01979]
* 130465343: small subunit 18S ribosomal RNA [K01979]
* 130465344: small subunit 18S ribosomal RNA [K01979]
* 130465351: small subunit 18S ribosomal RNA [K01979]
* 130465352: small subunit 18S ribosomal RNA [K01979]
* 130465359: small subunit 18S ribosomal RNA [K01979]
* 130465360: small subunit 18S ribosomal RNA [K01979]
* 130465372: small subunit 18S ribosomal RNA [K01979]
* 130465373: small subunit 18S ribosomal RNA [K01979]
* 130465379: small subunit 18S ribosomal RNA [K01979]
* 130465381: small subunit 18S ribosomal RNA [K01979]
* 130465385: small subunit 18S ribosomal RNA [K01979]
* 130465386: small subunit 18S ribosomal RNA [K01979]
* 130465394: small subunit 18S ribosomal RNA [K01979]
* 130466690: small subunit 18S ribosomal RNA [K01979]
* 130466691: small subunit 18S ribosomal RNA [K01979]
* 130468409: small subunit 18S ribosomal RNA [K01979]
* 130468410: small subunit 18S ribosomal RNA [K01979]
* 130468411: small subunit 18S ribosomal RNA [K01979]
* 130468412: small subunit 18S ribosomal RNA [K01979]
* 130468413: small subunit 18S ribosomal RNA [K01979]
* 130468414: small subunit 18S ribosomal RNA [K01979]
* 130468415: small subunit 18S ribosomal RNA [K01979]
* 130468416: small subunit 18S ribosomal RNA [K01979]
* 130468417: small subunit 18S ribosomal RNA [K01979]
* 130468418: small subunit 18S ribosomal RNA [K01979]
* 130468420: small subunit 18S ribosomal RNA [K01979]
* 130468421: small subunit 18S ribosomal RNA [K01979]
* 130460554: 28S ribosomal RNA [K01982]
* 130460555: large subunit 28S/25S ribosomal RNA [K01982]
* 130460556: large subunit 28S/25S ribosomal RNA [K01982]
* 130460557: large subunit 28S/25S ribosomal RNA [K01982]
* 130462334: large subunit 28S/25S ribosomal RNA [K01982]
* 130462335: large subunit 28S/25S ribosomal RNA [K01982]
* 130462336: large subunit 28S/25S ribosomal RNA [K01982]
* 130462337: large subunit 28S/25S ribosomal RNA [K01982]
* 130462338: large subunit 28S/25S ribosomal RNA [K01982]
* 130464761: large subunit 28S/25S ribosomal RNA [K01982]
* 130464762: large subunit 28S/25S ribosomal RNA [K01982]
* 130464821: large subunit 28S/25S ribosomal RNA [K01982]
* 130464822: 28S ribosomal RNA [K01982]
* 130464873: large subunit 28S/25S ribosomal RNA [K01982]
* 130464874: large subunit 28S/25S ribosomal RNA [K01982]
* 130464876: large subunit 28S/25S ribosomal RNA [K01982]
* 130464877: large subunit 28S/25S ribosomal RNA [K01982]
* 130464878: large subunit 28S/25S ribosomal RNA [K01982]
* 130464879: large subunit 28S/25S ribosomal RNA [K01982]
* 130464880: large subunit 28S/25S ribosomal RNA [K01982]
* 130464881: large subunit 28S/25S ribosomal RNA [K01982]
* 130464882: large subunit 28S/25S ribosomal RNA [K01982]
* 130464883: large subunit 28S/25S ribosomal RNA [K01982]
* 130464884: large subunit 28S/25S ribosomal RNA [K01982]
* 130464885: large subunit 28S/25S ribosomal RNA [K01982]
* 130464887: large subunit 28S/25S ribosomal RNA [K01982]
* 130464888: large subunit 28S/25S ribosomal RNA [K01982]
* 130464890: large subunit 28S/25S ribosomal RNA [K01982]
* 130464915: large subunit 28S/25S ribosomal RNA [K01982]
* 130464916: large subunit 28S/25S ribosomal RNA [K01982]
* 130464917: large subunit 28S/25S ribosomal RNA [K01982]
* 130464918: large subunit 28S/25S ribosomal RNA [K01982]
* 130464919: large subunit 28S/25S ribosomal RNA [K01982]
* 130464920: large subunit 28S/25S ribosomal RNA [K01982]
* 130464921: large subunit 28S/25S ribosomal RNA [K01982]
* 130464922: large subunit 28S/25S ribosomal RNA [K01982]
* 130464923: large subunit 28S/25S ribosomal RNA [K01982]
* 130464924: large subunit 28S/25S ribosomal RNA [K01982]
* 130464960: large subunit 28S/25S ribosomal RNA [K01982]
* 130464961: large subunit 28S/25S ribosomal RNA [K01982]
* 130464962: large subunit 28S/25S ribosomal RNA [K01982]
* 130464963: large subunit 28S/25S ribosomal RNA [K01982]
* 130464964: large subunit 28S/25S ribosomal RNA [K01982]
* 130464965: large subunit 28S/25S ribosomal RNA [K01982]
* 130464967: large subunit 28S/25S ribosomal RNA [K01982]
* 130464968: large subunit 28S/25S ribosomal RNA [K01982]
* 130464969: large subunit 28S/25S ribosomal RNA [K01982]
* 130464970: large subunit 28S/25S ribosomal RNA [K01982]
* 130464971: large subunit 28S/25S ribosomal RNA [K01982]
* 130464972: large subunit 28S/25S ribosomal RNA [K01982]
* 130464973: large subunit 28S/25S ribosomal RNA [K01982]
* 130464990: large subunit 28S/25S ribosomal RNA [K01982]
* 130464991: large subunit 28S/25S ribosomal RNA [K01982]
* 130464992: large subunit 28S/25S ribosomal RNA [K01982]
* 130464993: large subunit 28S/25S ribosomal RNA [K01982]
* 130464996: large subunit 28S/25S ribosomal RNA [K01982]
* 130465025: large subunit 28S/25S ribosomal RNA [K01982]
* 130465026: large subunit 28S/25S ribosomal RNA [K01982]
* 130465027: large subunit 28S/25S ribosomal RNA [K01982]
* 130465028: large subunit 28S/25S ribosomal RNA [K01982]
* 130465029: large subunit 28S/25S ribosomal RNA [K01982]
* 130465030: 28S ribosomal RNA [K01982]
* 130465031: large subunit 28S/25S ribosomal RNA [K01982]
* 130465049: large subunit 28S/25S ribosomal RNA [K01982]
* 130465051: large subunit 28S/25S ribosomal RNA [K01982]
* 130465052: large subunit 28S/25S ribosomal RNA [K01982]
* 130465053: large subunit 28S/25S ribosomal RNA [K01982]
* 130465054: large subunit 28S/25S ribosomal RNA [K01982]
* 130465067: 28S ribosomal RNA [K01982]
* 130465069: large subunit 28S/25S ribosomal RNA [K01982]
* 130465070: large subunit 28S/25S ribosomal RNA [K01982]
* 130465071: large subunit 28S/25S ribosomal RNA [K01982]
* 130465072: large subunit 28S/25S ribosomal RNA [K01982]
* 130465073: large subunit 28S/25S ribosomal RNA [K01982]
* 130465090: large subunit 28S/25S ribosomal RNA [K01982]
* 130465092: large subunit 28S/25S ribosomal RNA [K01982]
* 130465093: large subunit 28S/25S ribosomal RNA [K01982]
* 130465094: large subunit 28S/25S ribosomal RNA [K01982]
* 130465095: large subunit 28S/25S ribosomal RNA [K01982]
* 130465103: large subunit 28S/25S ribosomal RNA [K01982]
* 130465104: large subunit 28S/25S ribosomal RNA [K01982]
* 130465106: large subunit 28S/25S ribosomal RNA [K01982]
* 130465107: large subunit 28S/25S ribosomal RNA [K01982]
* 130465128: large subunit 28S/25S ribosomal RNA [K01982]
* 130465129: large subunit 28S/25S ribosomal RNA [K01982]
* 130465131: large subunit 28S/25S ribosomal RNA [K01982]
* 130465132: large subunit 28S/25S ribosomal RNA [K01982]
* 130465134: large subunit 28S/25S ribosomal RNA [K01982]
* 130465135: large subunit 28S/25S ribosomal RNA [K01982]
* 130465154: 28S ribosomal RNA [K01982]
* 130465155: large subunit 28S/25S ribosomal RNA [K01982]
* 130465156: large subunit 28S/25S ribosomal RNA [K01982]
* 130465157: large subunit 28S/25S ribosomal RNA [K01982]
* 130465168: large subunit 28S/25S ribosomal RNA [K01982]
* 130465169: large subunit 28S/25S ribosomal RNA [K01982]
* 130465170: large subunit 28S/25S ribosomal RNA [K01982]
* 130465171: large subunit 28S/25S ribosomal RNA [K01982]
* 130465184: large subunit 28S/25S ribosomal RNA [K01982]
* 130465185: large subunit 28S/25S ribosomal RNA [K01982]
* 130465186: large subunit 28S/25S ribosomal RNA [K01982]
* 130465187: large subunit 28S/25S ribosomal RNA [K01982]
* 130465188: large subunit 28S/25S ribosomal RNA [K01982]
* 130465204: large subunit 28S/25S ribosomal RNA [K01982]
* 130465205: large subunit 28S/25S ribosomal RNA [K01982]
* 130465206: large subunit 28S/25S ribosomal RNA [K01982]
* 130465207: large subunit 28S/25S ribosomal RNA [K01982]
* 130465215: large subunit 28S/25S ribosomal RNA [K01982]
* 130465216: large subunit 28S/25S ribosomal RNA [K01982]
* 130465217: large subunit 28S/25S ribosomal RNA [K01982]
* 130465218: large subunit 28S/25S ribosomal RNA [K01982]
* 130465227: large subunit 28S/25S ribosomal RNA [K01982]
* 130465228: large subunit 28S/25S ribosomal RNA [K01982]
* 130465229: large subunit 28S/25S ribosomal RNA [K01982]
* 130465236: large subunit 28S/25S ribosomal RNA [K01982]
* 130465237: large subunit 28S/25S ribosomal RNA [K01982]
* 130465239: large subunit 28S/25S ribosomal RNA [K01982]
* 130465255: large subunit 28S/25S ribosomal RNA [K01982]
* 130465256: large subunit 28S/25S ribosomal RNA [K01982]
* 130465257: large subunit 28S/25S ribosomal RNA [K01982]
* 130465258: large subunit 28S/25S ribosomal RNA [K01982]
* 130465264: large subunit 28S/25S ribosomal RNA [K01982]
* 130465265: large subunit 28S/25S ribosomal RNA [K01982]
* 130465271: large subunit 28S/25S ribosomal RNA [K01982]
* 130465272: large subunit 28S/25S ribosomal RNA [K01982]
* 130465273: large subunit 28S/25S ribosomal RNA [K01982]
* 130465280: large subunit 28S/25S ribosomal RNA [K01982]
* 130465281: large subunit 28S/25S ribosomal RNA [K01982]
* 130465290: large subunit 28S/25S ribosomal RNA [K01982]
* 130465291: large subunit 28S/25S ribosomal RNA [K01982]
* 130465292: large subunit 28S/25S ribosomal RNA [K01982]
* 130465293: large subunit 28S/25S ribosomal RNA [K01982]
* 130465303: large subunit 28S/25S ribosomal RNA [K01982]
* 130465304: large subunit 28S/25S ribosomal RNA [K01982]
* 130465305: large subunit 28S/25S ribosomal RNA [K01982]
* 130465313: large subunit 28S/25S ribosomal RNA [K01982]
* 130465314: large subunit 28S/25S ribosomal RNA [K01982]
* 130465315: large subunit 28S/25S ribosomal RNA [K01982]
* 130465316: large subunit 28S/25S ribosomal RNA [K01982]
* 130465322: large subunit 28S/25S ribosomal RNA [K01982]
* 130465329: large subunit 28S/25S ribosomal RNA [K01982]
* 130465330: large subunit 28S/25S ribosomal RNA [K01982]
* 130465338: large subunit 28S/25S ribosomal RNA [K01982]
* 130465339: large subunit 28S/25S ribosomal RNA [K01982]
* 130465340: large subunit 28S/25S ribosomal RNA [K01982]
* 130465346: large subunit 28S/25S ribosomal RNA [K01982]
* 130465347: large subunit 28S/25S ribosomal RNA [K01982]
* 130465348: large subunit 28S/25S ribosomal RNA [K01982]
* 130465355: large subunit 28S/25S ribosomal RNA [K01982]
* 130465356: large subunit 28S/25S ribosomal RNA [K01982]
* 130465363: large subunit 28S/25S ribosomal RNA [K01982]
* 130465374: large subunit 28S/25S ribosomal RNA [K01982]
* 130465376: large subunit 28S/25S ribosomal RNA [K01982]
* 130465377: large subunit 28S/25S ribosomal RNA [K01982]
* 130465383: large subunit 28S/25S ribosomal RNA [K01982]
* 130465387: large subunit 28S/25S ribosomal RNA [K01982]
* 130465391: large subunit 28S/25S ribosomal RNA [K01982]
* 130465395: large subunit 28S/25S ribosomal RNA [K01982]
* 130468426: large subunit 28S/25S ribosomal RNA [K01982]
* 130468427: large subunit 28S/25S ribosomal RNA [K01982]
* 130468428: large subunit 28S/25S ribosomal RNA [K01982]
* 130468429: large subunit 28S/25S ribosomal RNA [K01982]
* 130468430: large subunit 28S/25S ribosomal RNA [K01982]
* 130468431: large subunit 28S/25S ribosomal RNA [K01982]
* 130468432: large subunit 28S/25S ribosomal RNA [K01982]
* 130468433: large subunit 28S/25S ribosomal RNA [K01982]
* 130468434: large subunit 28S/25S ribosomal RNA [K01982]
* 130468435: large subunit 28S/25S ribosomal RNA [K01982]
* 130468438: large subunit 28S/25S ribosomal RNA [K01982]
* 130468439: large subunit 28S/25S ribosomal RNA [K01982]
* 130471246: 28S ribosomal RNA [K01982]
* 130471247: large subunit 28S/25S ribosomal RNA [K01982]
* 130464481: 5.8S ribosomal RNA [K01986]
* 130464942: 5.8S ribosomal RNA [K01986]
* 130464943: 5.8S ribosomal RNA [K01986]
* 130465040: 5.8S ribosomal RNA [K01986]
* 130465057: 5.8S ribosomal RNA [K01986]
* 130465060: 5.8S ribosomal RNA [K01986]
* 130465081: 5.8S ribosomal RNA [K01986]
* 130465105: 5.8S ribosomal RNA [K01986]
* 130465172: 5.8S ribosomal RNA [K01986]
* 130465221: 5.8S ribosomal RNA [K01986]
* 130465230: 5.8S ribosomal RNA [K01986]
* 130465231: 5.8S ribosomal RNA [K01986]
* 130465251: 5.8S ribosomal RNA [K01986]
* 130465286: 5.8S ribosomal RNA [K01986]
* 130465297: 5.8S ribosomal RNA [K01986]
* 130465331: 5.8S ribosomal RNA [K01986]
* 130465335: 5.8S ribosomal RNA [K01986]
* 130465362: 5.8S ribosomal RNA [K01986]
* 130465365: 5.8S ribosomal RNA [K01986]
* 130465369: 5.8S ribosomal RNA [K01986]
* 130465397: 5.8S ribosomal RNA [K01986]
* 110775465: casein kinase II subunit alpha-2-like [K03097; EC 2.7.11.1]
* 110804313: casein kinase II subunit alpha-2 [K03097; EC 2.7.11.1]
* 110781755: casein kinase II subunit beta-1-like [K03115]
* 110806213: putative casein kinase II subunit beta-4 [K03115]
* 110794429: translation initiation factor 6 [K03264]
* 110797891: probable ribonuclease P\/MRP protein subunit POP5 isoform X2 [K03537; EC 3.1.26.5]
* 110789482: ribonuclease MRP protein subunit POP4 isoform X1 [K03538; EC 3.1.26.5]
* 110784722: uncharacterized protein LOC110784722 isoform X1 [K03539; EC 3.1.26.5]
* 110795554: protein GAMETOPHYTE DEFECTIVE 1 isoform X1 [K03539; EC 3.1.26.5]
* 110784290: uncharacterized protein LOC110784290 [K07178; EC 2.7.11.1]
* 110784622: uncharacterized protein LOC110784622 [K07178; EC 2.7.11.1]
* 110806034: uncharacterized protein LOC110806034 [K07179; EC 2.7.11.1]
* 110777825: GTP-binding nuclear protein Ran-3 [K07936]
* 110800986: GTP-binding nuclear protein Ran-3-like [K07936]
* 110798432: H/ACA ribonucleoprotein complex subunit 1 [K11128]
* 110794635: H/ACA ribonucleoprotein complex subunit 2 [K11129]
* 110778477: RNA-binding protein NOB1 [K11883]
* 110784786: 5'-3' exoribonuclease 2 [K12619; EC 3.1.13.-]
* 110797033: uncharacterized protein LOC110797033 [K12845]
* 110801841: oligoribonuclease [K13288; EC 3.1.-.-]
* 110786092: protein EXPORTIN 1A isoform X1 [K14290]
* 110778338: RNA cytidine acetyltransferase 1-like [K14521; EC 2.3.1.-]
* 110804244: ribosome assembly protein 1 [K14536; EC 3.6.5.-]
* 110796963: nuclear/nucleolar GTPase 2-like [K14537]
* 110805841: nuclear/nucleolar GTPase 2-like [K14537]
* 110796938: guanine nucleotide-binding protein-like NSN1 [K14538]
* 110797075: large subunit GTPase 1 [K14539; EC 3.6.1.-]
* 110788652: U3 small nucleolar RNA-associated protein 22 [K14544]
* 110801863: ribosomal RNA-processing protein 7 [K14545]
* 110790790: U3 small nucleolar RNA-associated protein 4 [K14548]
* 110794289: U3 small nucleolar RNA-associated protein 15 [K14549]
* 110785580: U3 small nucleolar RNA-associated protein 10 [K14550]
* 110785216: NET1-associated nuclear protein 1 (U3 small nucleolar RNA-associated protein 17) [K14552]
* 110802057: U3 small nucleolar RNA-associated protein 18 [K14553]
* 110783227: U3 small nucleolar RNA-associated protein 21 [K14554]
* 110803555: U3 small nucleolar RNA-associated protein 13 [K14555]
* 110777262: U3 small nucleolar RNA-associated protein 12 [K14556]
* 110799175: U3 small nucleolar RNA-associated protein 6 [K14557]
* 110798285: periodic tryptophan protein 2 [K14558]
* 110799504: U3 small nucleolar ribonucleoprotein protein IMP3 [K14560]
* 110776139: U3 small nucleolar ribonucleoprotein protein IMP4 [K14561]
* 110784135: rRNA 2'-O-methyltransferase fibrillarin [K14563; EC 2.1.1.-]
* 110787308: nucleolar protein 56 [K14564]
* 110805231: nucleolar protein 58 [K14565]
* 110800997: U3 small nucleolar RNA-associated protein 14 [K14567]
* 110774752: uncharacterized protein LOC110774752 [K14568; EC 2.1.1.260]
* 110775425: uncharacterized protein LOC110775425 [K14568; EC 2.1.1.260]
* 110777573: uncharacterized protein LOC110777573 [K14568; EC 2.1.1.260]
* 110797674: uncharacterized protein LOC110797674 [K14568; EC 2.1.1.260]
* 110778238: ribosome biogenesis protein BMS1 [K14569]
* 110778473: small RNA degrading nuclease 1-like [K14570; EC 3.1.-.-]
* 110782046: small RNA degrading nuclease 5 [K14570; EC 3.1.-.-]
* 110788474: cell division control protein 48 homolog C [K14571]
* 110789372: cell division control protein 48 homolog C-like [K14571]
* 110803716: midasin [K14572]
* 110782353: nucleolar protein 4 [K14573]
* 110788551: uncharacterized protein LOC110788551 [K14574]
* 110789064: uncharacterized protein LOC110789064 [K14574]
* 110792282: villin-2-like [K14574]
* 110798458: uncharacterized protein LOC110798458 [K14574]
* 110802747: adenylate kinase isoenzyme 6 homolog [K18532; EC 2.7.4.3]
